Phenylacetate degradation in Victivallis lenta

Class: Aromatic compound metabolism. Proteins placed by automatic annotation (unreviewed entries).

Member: phenylacetate--CoA ligase (EC 6.2.1.30). Genes: FYJ85_03030 (A0A844G0A3), FYJ85_15725 (A0A844G7F1)
  2-phenylacetate + ATP + CoA = phenylacetyl-CoA + AMP + diphosphate [RHEA:20956]
